# Cytoskeleton organisation > actin and tubulin folding > post-CCT Tubulin folding pathway > TFC tubulin folding cofactors > cofactor (TFC-C)

Organism: Eragrostis curvula
Source: MapMan bin assignment (PLAZA 5.0)

Genes assigned to this bin (2):
- EJB05_48394
- EJB05_53477

Identifier: 20.3.3.1.3
Parent bin: Cytoskeleton organisation > actin and tubulin folding > post-CCT Tubulin folding pathway > TFC tubulin folding cofactors
